# RNA processing > RNA modification > mRNA methylation > N6-methyladenosine methylation reading

Organism: Hordeum vulgare
Source: MapMan bin assignment (PLAZA 5.0)

RNA processing > RNA modification > mRNA methylation > N6-methyladenosine methylation reading > methylation reader (ECT) (13):
Horvu_MOREX_7H01G354000, Horvu_MOREX_3H01G279200, Horvu_MOREX_1H01G053600, Horvu_MOREX_5H01G614200, Horvu_MOREX_3H01G370700, Horvu_MOREX_2H01G157200, Horvu_MOREX_4H01G282500, Horvu_MOREX_4H01G420900, Horvu_MOREX_1H01G154300, Horvu_MOREX_7H01G392700, Horvu_MOREX_5H01G614100, Horvu_MOREX_2H01G010600, Horvu_MOREX_5H01G562400

Identifier: 16.5.8.2
Parent bin: RNA processing > RNA modification > mRNA methylation
Child terms with annotated genes: RNA processing > RNA modification > mRNA methylation > N6-methyladenosine methylation reading > methylation reader (ECT) (13)
